RNA biosynthesis > RNA polymerase II-dependent transcription > transcription co-activation > MEDIATOR complex > head module > component MED22
Glycine max, MapMan bin assignment (PLAZA 5.0)

Identifier: 15.3.4.4.1.8
Parent bin: RNA biosynthesis > RNA polymerase II-dependent transcription > transcription co-activation > MEDIATOR complex > head module

Genes assigned to this bin (2):
- LOC100787657 (mediator of RNA polymerase II transcription subunit 22a)
- LOC100807971 (mediator of RNA polymerase II transcription subunit 22a)
